Organism: Homo sapiens

Predicted complexes listed under this subunit:
1. DNAJC8, [this subunit] [hu.MAP3]
2. TCERG1, DHX15, DIAPH2, PRPF40A, SF3A3, [this subunit] [Compleat, NetworkBlast]
3. TCERG1, NUDT21, CTRL, SF3A3, [this subunit], CPSF6, WWOX [Compleat, NetworkBlast]
4. RIOK3, U2SURP, HTATSF1, KIF1C, NEMF, DNAJC8, RBM5, MFAP1, RBM6, RBM10, [this subunit], TTC33, PHF5A, CHERP, CCAR1, AGGF1, C19orf47, PRPF38A, PPIL4, PCNP, CCDC124, CCDC97, RBM17, TRIR, SKIC8, NSRP1, SCAF8 [hu.MAP3]
5. RIOK3, U2SURP, HTATSF1, KIF1C, NEMF, DNAJC8, RBM10, RBM5, MFAP1, RBM6, [this subunit], TTC33, PHF5A, CHERP, CCAR1, AGGF1, C19orf47, PRPF38A, PPIL4, PCNP, CCDC124, CCDC97, RBM17, TRIR, SKIC8, NSRP1, SCAF8 [hu.MAP3]

Subunit: SF3A1